Pentose and glucuronate interconversion in Nibribacter ruber

Class: Carbohydrate metabolism. Proteins placed by automatic annotation (unreviewed entries).

Member: glucuronate isomerase (EC 5.3.1.12). Genes: uxaC (GU926_04520, A0A6P1NYB6)
  aldehydo-D-galacturonate = keto-D-tagaturonate [RHEA:27702]
  D-glucuronate = D-fructuronate [RHEA:13049]
